# Thiamine metabolism - Ferrovum myxofaciens
KEGG pathway fmy00730
Organism: Ferrovum myxofaciens (Prokaryotes > Bacteria > Betaproteobacteria > Ferrovum)
Projected from a reference pathway through KEGG orthologs, so not all of it need apply to this organism.
Class: Metabolism > Metabolism of cofactors and vitamins

## Thiamine biosynthesis, prokaryotes, AIR (+ DXP/tyrosine) => TMP/TPP (module M00127, partly present)
1) Sulfur-carrier protein => Adenylyl-[sulfur-carrier protein]. Reaction R07459. No gene is listed for this step.
2) Adenylyl-[sulfur-carrier protein] => Thiocarboxy-[sulfur-carrier protein]. Reaction R07461. No gene is listed for this step.
3) New starting compound: L-Tyrosine => Iminoglycine. Reaction R10246. No gene is listed for this step.
4) 1-Deoxy-D-xylulose 5-phosphate + Iminoglycine + Thiocarboxy-[sulfur-carrier protein] => 2-[(2R,5Z)-2-Carboxy-4-methylthiazol-5(2H)-ylidene]ethyl phosphate. 1-Deoxy-D-xylulose 5-phosphate + Iminoglycine + Thiocarboxy-[sulfur-carrier protein] <=> 2-[(2R,5Z)-2-Carboxy-4-methylthiazol-5(2H)-ylidene]ethyl phosphate + Sulfur-carrier protein + 2 H2O (R10247, EC 2.8.1.10). Catalysed by thiazole synthase: HO273_07840.
5) 2-[(2R,5Z)-2-Carboxy-4-methylthiazol-5(2H)-ylidene]ethyl phosphate => 2-(2-Carboxy-4-methylthiazol-5-yl)ethyl phosphate. Reaction R09977. No gene is listed for this step.
6) New starting compound: Aminoimidazole ribotide => 4-Amino-2-methyl-5-(phosphooxymethyl)pyrimidine. Aminoimidazole ribotide + S-Adenosyl-L-methionine <=> 4-Amino-2-methyl-5-(phosphooxymethyl)pyrimidine + 5'-Deoxyadenosine + L-Methionine + Formate + CO (R03472, EC 4.1.99.17). Catalysed by phosphomethylpyrimidine synthase: thiC (HO273_08555).
7) 4-Amino-2-methyl-5-(phosphooxymethyl)pyrimidine => 4-Amino-5-hydroxymethyl-2-methylpyrimidine diphosphate. ATP + 4-Amino-2-methyl-5-(phosphooxymethyl)pyrimidine <=> ADP + 4-Amino-5-hydroxymethyl-2-methylpyrimidine diphosphate (R04509, EC 2.7.4.7). Catalysed by hydroxymethylpyrimidine/phosphomethylpyrimidine kinase: HO273_08490.
8) 4-Amino-5-hydroxymethyl-2-methylpyrimidine diphosphate + 2-(2-Carboxy-4-methylthiazol-5-yl)ethyl phosphate => Thiamin monophosphate. 4-Amino-5-hydroxymethyl-2-methylpyrimidine diphosphate + 2-(2-Carboxy-4-methylthiazol-5-yl)ethyl phosphate <=> Thiamin monophosphate + Diphosphate + CO2 (R10712, EC 2.5.1.3). Catalysed by thiamine-phosphate pyrophosphorylase: HO273_08495.
9) Thiamin monophosphate => Thiamin diphosphate. ATP + Thiamin monophosphate <=> ADP + Thiamin diphosphate (R00617, EC 2.7.4.16). Catalysed by thiamine-monophosphate kinase: thiL (HO273_06205).

## Thiamine salvage pathway, HMP/HET => TMP (module M00899, partly present)
1) 5-(2-Hydroxyethyl)-4-methylthiazole => 4-Methyl-5-(2-phosphooxyethyl)thiazole. Reaction R04448. No gene is listed for this step.
2) New starting compound: 4-Amino-5-hydroxymethyl-2-methylpyrimidine => 4-Amino-2-methyl-5-(phosphooxymethyl)pyrimidine. ATP + 4-Amino-5-hydroxymethyl-2-methylpyrimidine <=> ADP + 4-Amino-2-methyl-5-(phosphooxymethyl)pyrimidine (R03471, EC 2.7.1.49). Catalysed by hydroxymethylpyrimidine/phosphomethylpyrimidine kinase: HO273_08490.
3) 4-Amino-2-methyl-5-(phosphooxymethyl)pyrimidine => 4-Amino-5-hydroxymethyl-2-methylpyrimidine diphosphate. Reaction R04509 (HO273_08490), as in step 7 of module M00127.
4) 4-Amino-5-hydroxymethyl-2-methylpyrimidine diphosphate + 4-Methyl-5-(2-phosphooxyethyl)thiazole => Thiamin monophosphate. 4-Amino-5-hydroxymethyl-2-methylpyrimidine diphosphate + 4-Methyl-5-(2-phosphooxyethyl)thiazole <=> Diphosphate + Thiamin monophosphate (R03223, EC 2.5.1.3). Catalysed by thiamine-phosphate pyrophosphorylase: HO273_08495.

## Further reactions
Thiamin monophosphate => Thiamine. Thiamin monophosphate + H2O <=> Thiamine + Orthophosphate (R02135, EC 3.1.3.100). Catalysed by ribosome biogenesis GTPase / thiamine phosphate phosphatase: rsgA (HO273_01030).
Thiamin diphosphate => Thiamin monophosphate. Thiamin diphosphate + H2O <=> Thiamin monophosphate + Orthophosphate (R00615, EC 3.6.1.-). Catalysed by ribosome biogenesis GTPase / thiamine phosphate phosphatase: rsgA.
Thiamin diphosphate => Thiamin triphosphate. Thiamin diphosphate + ADP <=> Thiamin triphosphate + AMP (R11319, EC 2.7.4.3). Catalysed by adenylate kinase: adk (HO273_01100).
D-Glyceraldehyde 3-phosphate + Pyruvate => 1-Deoxy-D-xylulose 5-phosphate. Pyruvate + D-Glyceraldehyde 3-phosphate <=> 1-Deoxy-D-xylulose 5-phosphate + CO2 (R05636, EC 2.2.1.7). Catalysed by 1-deoxy-D-xylulose-5-phosphate synthase: dxs (HO273_10540).
[Enzyme]-cysteine + L-Cysteine => [Enzyme]-S-sulfanylcysteine. [Enzyme]-cysteine + L-Cysteine <=> [Enzyme]-S-sulfanylcysteine + L-Alanine (R07460, EC 2.8.1.7). Catalysed by cysteine desulfurase: HO273_13130.
